MapMan bin: Coenzyme metabolism > phylloquinone biosynthesis > 1,4-dihydroxy-2-naphthoyl-CoA thioesterase (MenH/DHNAT)
Species: Dioscorea dumetorum
Database: MapMan bin assignment (PLAZA 5.0)
Identifier: 7.14.6
Parent bin: Coenzyme metabolism > phylloquinone biosynthesis

Genes assigned to this bin (5):
DDU526G0089 DDU393G0006 DDU256G0435 DDU693G0429 DDU689G0317
